# Protein homeostasis > ubiquitin-proteasome system > 26S proteasome > 20S core particle > alpha-type components > component alpha type-3

Organism: Tripterygium wilfordii
Source: MapMan bin assignment (PLAZA 5.0)

Genes assigned to this bin (2):
- TWI32G0649
- TWI60G0530

Identifier: 19.2.5.1.1.3
Parent bin: Protein homeostasis > ubiquitin-proteasome system > 26S proteasome > 20S core particle > alpha-type components
